# Tigd4
Organism: Rattus norvegicus (translated from human by orthology)
Identifier: D4AC64

Regulation collected from pathway and interaction resources:
A6J4J4 acts on Tigd4 [SPIKE; PMID 17525332]